A KEGG organism pathway
Organism: Lentzea xerophila (Prokaryotes > Bacteria > Actinomycetota > Lentzea)
Genes are placed on KEGG's reference pathway by orthology. The organism may not use every step.
Only part of this genome's gene assignments is listed here.

Genes:
* ptsP (ACRSBM_40510): phosphoenolpyruvate-protein phosphotransferase (PTS system enzyme I) [K08483; EC 2.7.3.9]

This pathway is Phosphotransferase system (PTS) - Lentzea xerophila.
KEGG pathway lxr02060
Class: Environmental Information Processing > Membrane transport
